Glycerol fermentation in Bipolaris maydis C5

Class: Polyol metabolism. Proteins placed by automatic annotation (unreviewed entries).

Sub-pathway: glycerone phosphate from glycerol (oxidative route)
Step 2 of 2: glycerone kinase (EC 2.7.1.29); triokinase (EC 2.7.1.28). Genes: COCHEDRAFT_1183173 (M2U1S5), COCHEDRAFT_1225829 (M2UR18)
  dihydroxyacetone + ATP = dihydroxyacetone phosphate + ADP + H(+) [RHEA:15773]
  D-glyceraldehyde + ATP = D-glyceraldehyde 3-phosphate + ADP + H(+) [RHEA:13941]
